Organism: Cucumis sativus L.
Source: MapMan bin assignment (PLAZA 5.0)

Genes assigned to this bin (1):
- CsaV3_3G007970

MapMan bin: Protein translocation > nucleus > nucleocytoplasmic transport > cargo receptor activities > export karyopherin (XPO2)
Identifier: 23.5.1.2.10
Parent bin: Protein translocation > nucleus > nucleocytoplasmic transport > cargo receptor activities
